N(7)-methylguanine-tRNA biosynthesis in Thermomonas haemolytica

Class: tRNA modification. Proteins placed by automatic annotation (unreviewed entries).

Member: tRNA (guanine(46)-N(7))-methyltransferase (EC 2.1.1.33). Genes: trmB (EDC34_10535, A0A4R3N5S5)
  guanosine(46) in tRNA + S-adenosyl-L-methionine = N(7)-methylguanosine(46) in tRNA + S-adenosyl-L-homocysteine [RHEA:42708]
